L-cysteine biosynthesis in Pseudobacteroides cellulosolvens ATCC 35603 = DSM 2933

Class: Amino-acid biosynthesis. Proteins placed by automatic annotation (unreviewed entries).

Sub-pathway: L-cysteine from L-serine
Step 1 of 2: serine O-acetyltransferase (EC 2.3.1.30). Genes: Bccel_4515 (A0A0L6JTS8)
  L-serine + acetyl-CoA = O-acetyl-L-serine + CoA [RHEA:24560]
Step 2 of 2: cysteine synthase (EC 2.5.1.47). Genes: Bccel_1710 (A0A0L6JL41), Bccel_2013 (A0A0L6JLV9)
  O-acetyl-L-serine + hydrogen sulfide = L-cysteine + acetate [RHEA:14829]
